Glycerophospholipid metabolism - Nitrincola iocasae
KEGG pathway nik00564
Organism: Nitrincola iocasae (Prokaryotes > Bacteria > other Gammaproteobacteria > Nitrincola)
Projected from a reference pathway through KEGG orthologs, so not all of it need apply to this organism.
Class: Metabolism > Lipid metabolism

Phosphatidylethanolamine (PE) biosynthesis, PA => PS => PE (module M00093, complete in this genome):
(1) Phosphatidate => CDP-diacylglycerol. CTP + Phosphatidate <=> Diphosphate + CDP-diacylglycerol (R01799, EC 2.7.7.41). Catalysed by phosphatidate cytidylyltransferase: F5I99_11580, F5I99_15085.
(2) CDP-diacylglycerol => Phosphatidylserine. CDP-diacylglycerol + L-Serine <=> CMP + Phosphatidylserine (R01800, EC 2.7.8.8). Catalysed by CDP-diacylglycerol---serine O-phosphatidyltransferase: pssA (F5I99_02255).
(3) Phosphatidylserine => Phosphatidylethanolamine. Phosphatidylserine <=> Phosphatidylethanolamine + CO2 (R02055, EC 4.1.1.65). Catalysed by phosphatidylserine decarboxylase: psd (F5I99_14655).

Further reactions:
* 1,2-Diacyl-sn-glycerol => Phosphatidate. ATP + 1,2-Diacyl-sn-glycerol <=> ADP + Phosphatidate (R02240, EC 2.7.1.107). Catalysed by diacylglycerol kinase (ATP): F5I99_07175, F5I99_16250.
* sn-Glycero-3-phosphocholine => sn-Glycerol 3-phosphate + Choline. sn-Glycero-3-phosphocholine + H2O <=> Choline + sn-Glycerol 3-phosphate (R01030, EC 3.1.4.46). Catalysed by glycerophosphoryl diester phosphodiesterase: F5I99_02200, F5I99_09630.
* sn-Glycerol 3-phosphate <=> Glycerone phosphate. sn-Glycerol 3-phosphate + NAD+ <=> Glycerone phosphate + NADH + H+ (R00842, EC 1.1.1.94). Catalysed by glycerol-3-phosphate dehydrogenase (NAD(P)+): F5I99_11110.
* 1-Acyl-sn-glycerol 3-phosphate => Phosphatidate. Phosphatidate + CoA <=> 1-Acyl-sn-glycerol 3-phosphate + Acyl-CoA (R02241, EC 2.3.1.51). Catalysed by 1-acyl-sn-glycerol-3-phosphate acyltransferase: F5I99_01760.
* sn-Glycerol 3-phosphate <=> Glycerone phosphate. sn-Glycerol 3-phosphate + NADP+ <=> Glycerone phosphate + NADPH + H+ (R00844, EC 1.1.1.94). Catalysed by glycerol-3-phosphate dehydrogenase (NAD(P)+): F5I99_11110.
* sn-Glycerol 3-phosphate <=> Glycerone phosphate. sn-Glycerol 3-phosphate + FAD <=> Glycerone phosphate + FADH2 (R00848, EC 1.1.5.3). Catalysed by glycerol-3-phosphate dehydrogenase: F5I99_14290.
* sn-Glycerol 3-phosphate => 1-Acyl-sn-glycerol 3-phosphate. sn-Glycerol 3-phosphate + Acyl-CoA <=> 1-Acyl-sn-glycerol 3-phosphate + CoA (R00851, EC 2.3.1.15). Catalysed by glycerol-3-phosphate O-acyltransferase: F5I99_03255.
* sn-Glycerol 3-phosphate => 1-Acyl-sn-glycerol 3-phosphate. Acyl phosphate + sn-Glycerol 3-phosphate <=> 1-Acyl-sn-glycerol 3-phosphate + Orthophosphate (R12241, EC 2.3.1.275). Catalysed by acyl phosphate:glycerol-3-phosphate acyltransferase: plsY (F5I99_04420).
* Ethanolamine <=> Acetaldehyde. Ethanolamine <=> Acetaldehyde + Ammonia (R00749, EC 4.3.1.7). Catalysed by ethanolamine ammonia-lyase large subunit: F5I99_08125; ethanolamine ammonia-lyase small subunit: F5I99_08120.
* sn-Glycero-3-phosphoethanolamine => Ethanolamine + sn-Glycerol 3-phosphate. sn-Glycero-3-phosphoethanolamine + H2O <=> Ethanolamine + sn-Glycerol 3-phosphate (R01470, EC 3.1.4.46). Catalysed by glycerophosphoryl diester phosphodiesterase: F5I99_02200, F5I99_09630.
* 2-Acyl-sn-glycero-3-phosphoethanolamine => Phosphatidylethanolamine. Acyl-[acyl-carrier protein] + 2-Acyl-sn-glycero-3-phosphoethanolamine <=> Acyl-carrier protein + Phosphatidylethanolamine (R04864, EC 2.3.1.40). Catalysed by acyl-[acyl-carrier-protein]-phospholipid O-acyltransferase / long-chain-fatty-acid--[acyl-carrier-protein] ligase: F5I99_09030.
* CDP-diacylglycerol => Phosphatidylglycerophosphate. CDP-diacylglycerol + sn-Glycerol 3-phosphate <=> CMP + Phosphatidylglycerophosphate (R01801, EC 2.7.8.5). Catalysed by CDP-diacylglycerol---glycerol-3-phosphate 3-phosphatidyltransferase: pgsA (F5I99_08795).
* Phosphatidylglycerophosphate => Phosphatidylglycerol. Phosphatidylglycerophosphate + H2O <=> Phosphatidylglycerol + Orthophosphate (R02029, EC 3.1.3.27). Catalysed by phosphatidylglycerophosphatase A: F5I99_01585.
* Phosphatidylglycerol => Cardiolipin. 2 Phosphatidylglycerol <=> Cardiolipin + Glycerol (R07390, EC 2.7.8.-). Catalysed by cardiolipin synthase A/B: cls (F5I99_13605), F5I99_14005.

Modules complete in this genome:
* Phosphatidylethanolamine (PE) biosynthesis, PA => PS => PE (M00093)
